A KEGG organism pathway
Organism: Litorimonas sp. RW-G-Af-16 (Prokaryotes > Bacteria > Alphaproteobacteria > Litorimonas)
Projected from a reference pathway through KEGG orthologs, so not all of it need apply to this organism.
Only part of this genome's gene assignments is listed here.

[Reactions]
Acetyl-[acyl-carrier protein] + Malonyl-[acyl-carrier protein] => Acetoacetyl-[acp]. Acetyl-[acyl-carrier protein] + Malonyl-[acyl-carrier protein] <=> Acetoacetyl-[acp] + CO2 + Acyl-carrier protein (R04355, EC 2.3.1.179, 2.3.1.41). Catalysed by 3-oxoacyl-[acyl-carrier-protein] synthase I: fabB (ACJ3XI_10095); 3-oxoacyl-[acyl-carrier-protein] synthase II: fabF (ACJ3XI_03135).
Butyryl-[acp] + Malonyl-[acyl-carrier protein] => 3-Oxohexanoyl-[acp]. Butyryl-[acp] + Malonyl-[acyl-carrier protein] <=> 3-Oxohexanoyl-[acp] + CO2 + Acyl-carrier protein (R04952, EC 2.3.1.179, 2.3.1.41). Catalysed by 3-oxoacyl-[acyl-carrier-protein] synthase I: fabB; 3-oxoacyl-[acyl-carrier-protein] synthase II: fabF.
Hexanoyl-[acp] + Malonyl-[acyl-carrier protein] => 3-Oxooctanoyl-[acp]. Hexanoyl-[acp] + Malonyl-[acyl-carrier protein] <=> 3-Oxooctanoyl-[acp] + CO2 + Acyl-carrier protein (R04957, EC 2.3.1.179, 2.3.1.41). Catalysed by 3-oxoacyl-[acyl-carrier-protein] synthase I: fabB; 3-oxoacyl-[acyl-carrier-protein] synthase II: fabF.
Octanoyl-[acp] + Malonyl-[acyl-carrier protein] => 3-Oxodecanoyl-[acp]. Octanoyl-[acp] + Malonyl-[acyl-carrier protein] <=> 3-Oxodecanoyl-[acp] + CO2 + Acyl-carrier protein (R04960, EC 2.3.1.179, 2.3.1.41). Catalysed by 3-oxoacyl-[acyl-carrier-protein] synthase I: fabB; 3-oxoacyl-[acyl-carrier-protein] synthase II: fabF.
Decanoyl-[acp] + Malonyl-[acyl-carrier protein] => 3-Oxododecanoyl-[acp]. Decanoyl-[acp] + Malonyl-[acyl-carrier protein] <=> 3-Oxododecanoyl-[acp] + CO2 + Acyl-carrier protein (R04963, EC 2.3.1.179, 2.3.1.41). Catalysed by 3-oxoacyl-[acyl-carrier-protein] synthase I: fabB; 3-oxoacyl-[acyl-carrier-protein] synthase II: fabF.
Dodecanoyl-[acyl-carrier protein] + Malonyl-[acyl-carrier protein] => 3-Oxotetradecanoyl-[acp]. Dodecanoyl-[acyl-carrier protein] + Malonyl-[acyl-carrier protein] <=> 3-Oxotetradecanoyl-[acp] + CO2 + Acyl-carrier protein (R04726, EC 2.3.1.179, 2.3.1.41). Catalysed by 3-oxoacyl-[acyl-carrier-protein] synthase I: fabB; 3-oxoacyl-[acyl-carrier-protein] synthase II: fabF.
Tetradecanoyl-[acp] + Malonyl-[acyl-carrier protein] => 3-Oxohexadecanoyl-[acp]. Tetradecanoyl-[acp] + Malonyl-[acyl-carrier protein] <=> 3-Oxohexadecanoyl-[acp] + CO2 + Acyl-carrier protein (R04968, EC 2.3.1.179, 2.3.1.41). Catalysed by 3-oxoacyl-[acyl-carrier-protein] synthase I: fabB; 3-oxoacyl-[acyl-carrier-protein] synthase II: fabF.
Acyl-[acyl-carrier protein] + Malonyl-[acyl-carrier protein] => 3-Oxoacyl-[acyl-carrier protein]. Acyl-[acyl-carrier protein] + Malonyl-[acyl-carrier protein] <=> 3-Oxoacyl-[acyl-carrier protein] + CO2 + Acyl-carrier protein (R02768, EC 2.3.1.179, 2.3.1.41). Catalysed by 3-oxoacyl-[acyl-carrier-protein] synthase I: fabB; 3-oxoacyl-[acyl-carrier-protein] synthase II: fabF.
Hexadecanoyl-[acp] + Malonyl-[acyl-carrier protein] => 3-Oxostearoyl-[acp]. Hexadecanoyl-[acp] + Malonyl-[acyl-carrier protein] <=> 3-Oxostearoyl-[acp] + Acyl-carrier protein + CO2 (R07762, EC 2.3.1.179, 2.3.1.41). Catalysed by 3-oxoacyl-[acyl-carrier-protein] synthase I: fabB; 3-oxoacyl-[acyl-carrier-protein] synthase II: fabF.

This pathway is Fatty acid biosynthesis - Litorimonas sp. RW-G-Af-16.
KEGG pathway lij00061
Class: Metabolism > Lipid metabolism
